698960.3 (emmamglass/bacterialvaginosis_interactions): genome-scale metabolic model of Gardnerella greenwoodii 00703Dmash
File 698960.3.sbml in the GitHub repository emmamglass/bacterialvaginosis_interactions.

The model has 751 reactions, 795 metabolites and 364 genes. Metabolites by compartment: cytosol 697, extracellular 98.
The model file names no subsystems; reactions are grouped by the subsystem or pathway that their identifiers have in BiGG, VMH, KEGG or MetaCyc, so a group may be only a fragment of its pathway.

Subsystems (reactions, genes):
- Exchange and demand reactions: 99, 0
- Reactions with no subsystem: 90, 38
- Transport: 63, 0
- Purine metabolism: 60, 53
- Pyrimidine metabolism: 34, 33
- Fatty acid biosynthesis: 33, 5
- Glycolysis / Gluconeogenesis: 17, 21
- Cysteine and methionine metabolism: 17, 15
- One carbon pool by folate: 14, 9
- Phenylalanine, tyrosine and tryptophan biosynthesis: 14, 13
- Arginine and proline metabolism: 13, 11
- Pentose phosphate pathway: 13, 17
- Amino sugar and nucleotide sugar metabolism: 12, 11
- Starch and sucrose metabolism: 12, 13
- Alanine, aspartate and glutamate metabolism: 11, 15
- Glycine, serine and threonine metabolism: 11, 11
- Porphyrin and chlorophyll metabolism: 11, 11
- Nicotinate and nicotinamide metabolism: 10, 10
- Pantothenate and CoA biosynthesis: 10, 6
- Terpenoid backbone biosynthesis: 9, 7
- Peptidoglycan biosynthesis: 8, 6
- Thiamine metabolism: 7, 5
- Glycerophospholipid metabolism: 7, 6
- Phenylalanine metabolism: 6, 8
- Drug metabolism - other enzymes: 6, 5
- Sphingolipid metabolism: 6, 4
- Tyrosine metabolism: 5, 4
- Folate biosynthesis: 5, 3
- Glycerolipid metabolism: 5, 7
- Fructose and mannose metabolism: 5, 5
- Valine, leucine and isoleucine degradation: 4, 3
- Lysine biosynthesis: 4, 7
- Propanoate metabolism: 4, 4
- Pyruvate metabolism: 4, 4
- Galactose metabolism: 4, 7
- Selenocompound metabolism: 4, 10
- Riboflavin metabolism: 4, 3
- Citrate cycle (TCA cycle): 4, 4
- Vitamin B6 metabolism: 4, 2
- D-Glutamine and D-glutamate metabolism: 3, 4
- Streptomycin biosynthesis: 3, 3
- Taurine and hypotaurine metabolism: 3, 2
- Aminobenzoate degradation: 3, 3
- Methane metabolism: 3, 3
- Carbon fixation in photosynthetic organisms: 3, 4
- Valine, leucine and isoleucine biosynthesis: 3, 3
- Glutathione metabolism: 3, 2
- Glyoxylate and dicarboxylate metabolism: 3, 3
- Nitrogen metabolism: 2, 4
- Chloroalkane and chloroalkene degradation: 2, 1
- Naphthalene degradation: 2, 1
- Fatty Acid Degradation: 2, 2
- Butanoate metabolism: 2, 2
- molybdenum cofactor biosynthesis: 2, 3
- Inositol phosphate metabolism: 2, 1
- Pentose and glucuronate interconversions: 2, 2
- D-Alanine metabolism: 2, 5
- Sulfur metabolism: 2, 1
- Ubiquinone and other terpenoid-quinone biosynthesis: 2, 3
- Cyanoamino acid metabolism: 2, 1
- Biotin metabolism: 2, 2
- Aminoacyl-tRNA biosynthesis: 2, 5
- Carotenoid biosynthesis: 2, 0
- hypotaurine degradation: 2, 0
- pyoverdine I biosynthesis: 2, 0
- archaetidylserine and archaetidylethanolamine biosynthesis: 2, 0
- Chlorocyclohexane and chlorobenzene degradation: 1, 1
- Styrene degradation: 1, 2
- Tryptophan metabolism: 1, 2
- lactose degradation II: 1, 2
- Biosynthesis of ansamycins: 1, 2
- Steroid hormone biosynthesis: 1, 1
- Phenylpropanoid biosynthesis: 1, 1
- Glycosphingolipid biosynthesis - ganglio series: 1, 1
- Ascorbate and aldarate metabolism: 1, 4
- Synthesis and degradation of ketone bodies: 1, 1
- Benzoate degradation: 1, 1
- Limonene and pinene degradation: 1, 1
- Caprolactam degradation: 1, 1
- N-Glycan biosynthesis: 1, 1
- glycerol degradation V: 1, 1
- cyanate degradation: 1, 1
- superpathway of seleno-compound metabolism: 1, 2
- enterobacterial common antigen biosynthesis: 1, 1
- Butirosin and neomycin biosynthesis: 1, 1
- Fatty acid elongation: 1, 1
- Histidine metabolism: 1, 1
- beta-Alanine metabolism: 1, 0
- pyrimidine deoxyribonucleotides de novo biosynthesis II: 1, 0
- fructoselysine and psicoselysine degradation: 1, 0
- superpathway of phospholipid biosynthesis I (bacteria): 1, 0
- assimilatory sulfate reduction II: 1, 0
- L-proline biosynthesis II (from arginine): 1, 0
- indole-3-acetate degradation: 1, 0
- nitrogen fixation II (flavodoxin): 1, 0
- phosphopantothenate biosynthesis III (archaebacteria): 1, 0
- cellulose degradation I (cellulosome): 1, 0
- poly(ribitol phosphate) wall teichoic acid biosynthesis I (B. subtilis): 1, 0
- superpathway of ergosterol biosynthesis I: 1, 0
- L-methionine biosynthesis IV (archaea): 1, 0
- nitrite-dependent anaerobic methane oxidation: 1, 0
- iron reduction and absorption: 1, 0
- hydrogen production I: 1, 0
- C4 photosynthetic carbon assimilation cycle, NAD-ME type: 1, 0
- nitrogen fixation I (ferredoxin): 1, 0

Biomass reaction Biomass Reaction: 0.4 Protein biosynthesis + 0.15 RNA transcription + 0.05 DNA replication + 0.05 Lipid + 0.2 Cell Wall polymer + 0.2 Cofactor Pool + 20 H2O + 20 ATP => Biomass + 20 ADP + 20 Phosphate